Carbapenem biosynthesis - Pseudomonas viridinivis
KEGG pathway pvii00332
Organism: Pseudomonas viridinivis (Prokaryotes > Bacteria > other Gammaproteobacteria > Pseudomonas)
Derived from the reference map by orthology, which does not show that the pathway is active here.
Only part of this genome's gene assignments is listed here.
Class: Metabolism > Biosynthesis of other secondary metabolites

Reactions:
  L-Glutamate => L-Glutamyl 5-phosphate. ATP + L-Glutamate <=> ADP + L-Glutamyl 5-phosphate (R00239, EC 2.7.2.11). Catalysed by glutamate 5-kinase: proB (AABC73_24485).
